Mycolic acid biosynthesis in Amycolatopsis sacchari

Class: Lipid metabolism. Proteins placed by automatic annotation (unreviewed entries).

Member: enoyl-[acyl-carrier-protein] reductase (NADH) (EC 1.3.1.9). Genes: SAMN05421835_10182 (A0A1I3JDJ5)
  a 2,3-saturated acyl-[ACP] + NAD(+) = a (2E)-enoyl-[ACP] + NADH + H(+) [RHEA:10240]
